Phytoene biosynthesis in Cryomyces minteri

Class: Carotenoid biosynthesis. Proteins placed by automatic annotation (unreviewed entries).

Sub-pathway: all-trans-phytoene from geranylgeranyl diphosphate
Step 1 of 1: 15-cis-phytoene synthase (EC 2.5.1.32); lycopene beta-cyclase (EC 5.5.1.19). Genes: B0A49_10452 (A0A4U0WET2), B0A49_07143 (A0A4U0XBJ5)
  2 (2E,6E,10E)-geranylgeranyl diphosphate = 15-cis-phytoene + 2 diphosphate [RHEA:34475]
  all-trans-lycopene = gamma-carotene [RHEA:32219]
  gamma-carotene = all-trans-beta-carotene [RHEA:32239]
